A KEGG organism pathway
Organism: Shewanella halotolerans (Prokaryotes > Bacteria > other Gammaproteobacteria > Shewanella)
Projected from a reference pathway through KEGG orthologs, so not all of it need apply to this organism.
Only part of this genome's gene assignments is listed here.

[Reaction sequence 1]
Step 1: Pyruvate + Thiamin diphosphate => 2-(alpha-Hydroxyethyl)thiamine diphosphate. Pyruvate + Thiamin diphosphate <=> 2-(alpha-Hydroxyethyl)thiamine diphosphate + CO2 (R00014, EC 1.2.4.1). Catalysed by pyruvate dehydrogenase E1 component: aceE (K0H81_17855).
Step 2: 2-(alpha-Hydroxyethyl)thiamine diphosphate + Enzyme N6-(lipoyl)lysine <=> [Dihydrolipoyllysine-residue acetyltransferase] S-acetyldihydrolipoyllysine + Thiamin diphosphate (R03270, EC 1.2.4.1). Catalysed by pyruvate dehydrogenase E1 component: aceE.
Step 3: [Dihydrolipoyllysine-residue acetyltransferase] S-acetyldihydrolipoyllysine => Acetyl-CoA + Enzyme N6-(dihydrolipoyl)lysine. Acetyl-CoA + Enzyme N6-(dihydrolipoyl)lysine <=> CoA + [Dihydrolipoyllysine-residue acetyltransferase] S-acetyldihydrolipoyllysine (R02569, EC 2.3.1.12). Catalysed by pyruvate dehydrogenase E2 component (dihydrolipoyllysine-residue acetyltransferase): aceF (K0H81_17850).
Alternative to steps 1-3: Pyruvate => Acetyl-CoA. Pyruvate + CoA + NAD+ <=> Acetyl-CoA + CO2 + NADH + H+ (R00209, EC 1.2.1.104). Catalysed by pyruvate dehydrogenase E1 component: aceE; dihydrolipoyl dehydrogenase: lpdA (K0H81_17845); pyruvate dehydrogenase E2 component (dihydrolipoyllysine-residue acetyltransferase): aceF.
Step 4: Enzyme N6-(dihydrolipoyl)lysine <=> Enzyme N6-(lipoyl)lysine. Enzyme N6-(dihydrolipoyl)lysine + NAD+ <=> Enzyme N6-(lipoyl)lysine + NADH + H+ (R07618, EC 1.8.1.4). Catalysed by dihydrolipoyl dehydrogenase: lpdA.

[Reaction sequence 2]
Step 1: Octanoyl-[acp] => [Lipoyl-carrier protein E2]-N6-octanoyl-L-lysine. Octanoyl-[acp] + Lipoyl-carrier protein E2 <=> [Lipoyl-carrier protein E2]-N6-octanoyl-L-lysine + Acyl-carrier protein (R12427, EC 2.3.1.181). Catalysed by lipoyl(octanoyl) transferase: lipB (K0H81_04890).
Step 2: [Lipoyl-carrier protein E2]-N6-octanoyl-L-lysine => Enzyme N6-(dihydrolipoyl)lysine. [Lipoyl-carrier protein E2]-N6-octanoyl-L-lysine + [Fe-S] cluster scaffold protein carrying a [4Fe-4S]2+ cluster + 2 S-Adenosyl-L-methionine + 2 Reduced [2Fe-2S] ferredoxin + 8 H+ <=> Enzyme N6-(dihydrolipoyl)lysine + [Fe-S] cluster scaffold protein + 2 Hydrogen sulfide + 4 Fe2+ + 2 L-Methionine + 2 5'-Deoxyadenosine + 2 Oxidized [2Fe-2S] ferredoxin (R12423, EC 2.8.1.8). Catalysed by lipoyl synthase: lipA (K0H81_04885).
Step 3: From the substrate of step 1: Octanoyl-[acp] => [Glycine cleavage system H]-N6-octanoyl-L-lysine. Octanoyl-[acp] + Glycine cleavage system H <=> [Glycine cleavage system H]-N6-octanoyl-L-lysine + Acyl-carrier protein (R12428, EC 2.3.1.181). Catalysed by lipoyl(octanoyl) transferase: lipB.
Step 4: [Glycine cleavage system H]-N6-octanoyl-L-lysine => Dihydrolipoylprotein. [Glycine cleavage system H]-N6-octanoyl-L-lysine + [Fe-S] cluster scaffold protein carrying a [4Fe-4S]2+ cluster + 2 S-Adenosyl-L-methionine + 2 Reduced [2Fe-2S] ferredoxin + 8 H+ <=> Dihydrolipoylprotein + [Fe-S] cluster scaffold protein + 2 Hydrogen sulfide + 4 Fe2+ + 2 L-Methionine + 2 5'-Deoxyadenosine + 2 Oxidized [2Fe-2S] ferredoxin (R12424, EC 2.8.1.8). Catalysed by lipoyl synthase: lipA.

[Reaction sequence 3]
Step 1: Glycine + Lipoylprotein <=> [Protein]-S8-aminomethyldihydrolipoyllysine + CO2 (R03425, EC 1.4.4.2). Catalysed by glycine cleavage system P protein (glycine dehydrogenase): gcvP (K0H81_04270).
Step 2: [Protein]-S8-aminomethyldihydrolipoyllysine + Tetrahydrofolate <=> Dihydrolipoylprotein + 5,10-Methylenetetrahydrofolate + Ammonia (R04125, EC 2.1.2.10). Catalysed by glycine cleavage system T protein (aminomethyltransferase): gcvT (K0H81_04260).
Step 3: Dihydrolipoylprotein <=> Lipoylprotein. Dihydrolipoylprotein + NAD+ <=> Lipoylprotein + NADH + H+ (R03815, EC 1.8.1.4). Catalysed by dihydrolipoyl dehydrogenase: lpdA.
Step 4: From the substrate of step 2: Glycine + Tetrahydrofolate => Ammonia + 5,10-Methylenetetrahydrofolate. Glycine + Tetrahydrofolate + NAD+ <=> 5,10-Methylenetetrahydrofolate + Ammonia + CO2 + NADH + H+ (R01221, EC 1.4.1.27). Catalysed by glycine cleavage system P protein (glycine dehydrogenase): gcvP; dihydrolipoyl dehydrogenase: lpdA; glycine cleavage system T protein (aminomethyltransferase): gcvT; glycine cleavage system H protein: gcvH (K0H81_04265).

[Further reactions]
Links Enzyme N6-(dihydrolipoyl)lysine + 2-Methylpropanoyl-CoA and [Dihydrolipoyllysine-residue (2-methylpropanoyl)transferase] S-(2-methylpropanoyl)dihydrolipoyllysine. 2-Methylpropanoyl-CoA + Enzyme N6-(dihydrolipoyl)lysine <=> CoA + [Dihydrolipoyllysine-residue (2-methylpropanoyl)transferase] S-(2-methylpropanoyl)dihydrolipoyllysine (R02662, EC 2.3.1.168). Catalysed by 2-oxoisovalerate dehydrogenase E2 component (dihydrolipoyl transacylase): K0H81_10100.
Links Enzyme N6-(dihydrolipoyl)lysine + (S)-2-Methylbutanoyl-CoA and [Dihydrolipoyllysine-residue (2-methylpropanoyl)transferase] S-(2-methylbutanoyl)dihydrolipoyllysine. (S)-2-Methylbutanoyl-CoA + Enzyme N6-(dihydrolipoyl)lysine <=> CoA + [Dihydrolipoyllysine-residue (2-methylpropanoyl)transferase] S-(2-methylbutanoyl)dihydrolipoyllysine (R03174, EC 2.3.1.168). Catalysed by 2-oxoisovalerate dehydrogenase E2 component (dihydrolipoyl transacylase): K0H81_10100.
Links Enzyme N6-(dihydrolipoyl)lysine + 3-Methylbutanoyl-CoA and [Dihydrolipoyllysine-residue (2-methylpropanoyl)transferase] S-(3-methylbutanoyl)dihydrolipoyllysine. 3-Methylbutanoyl-CoA + Enzyme N6-(dihydrolipoyl)lysine <=> CoA + [Dihydrolipoyllysine-residue (2-methylpropanoyl)transferase] S-(3-methylbutanoyl)dihydrolipoyllysine (R04097, EC 2.3.1.168). Catalysed by 2-oxoisovalerate dehydrogenase E2 component (dihydrolipoyl transacylase): K0H81_10100.
2-Oxoglutarate + Thiamin diphosphate => 3-Carboxy-1-hydroxypropyl-ThPP. 2-Oxoglutarate + Thiamin diphosphate <=> 3-Carboxy-1-hydroxypropyl-ThPP + CO2 (R00621, EC 1.2.4.2). Catalysed by 2-oxoglutarate dehydrogenase E1 component: sucA (K0H81_11570).
3-Carboxy-1-hydroxypropyl-ThPP + Enzyme N6-(lipoyl)lysine <=> [Dihydrolipoyllysine-residue succinyltransferase] S-succinyldihydrolipoyllysine + Thiamin diphosphate (R03316, EC 1.2.4.2). Catalysed by 2-oxoglutarate dehydrogenase E1 component: sucA.
Links Thiamin diphosphate + 3-Methyl-2-oxobutanoic acid and 2-Methyl-1-hydroxypropyl-ThPP. 3-Methyl-2-oxobutanoic acid + Thiamin diphosphate <=> 2-Methyl-1-hydroxypropyl-ThPP + CO2 (R07599, EC 1.2.4.4). Catalysed by 2-oxoisovalerate dehydrogenase E1 component subunit alpha: K0H81_10110; 2-oxoisovalerate dehydrogenase E1 component subunit beta: K0H81_10105; 2-oxoisovalerate dehydrogenase E1 component: K0H81_15565.
Links 2-Methyl-1-hydroxypropyl-ThPP + Enzyme N6-(lipoyl)lysine and Thiamin diphosphate + [Dihydrolipoyllysine-residue (2-methylpropanoyl)transferase] S-(2-methylpropanoyl)dihydrolipoyllysine. 2-Methyl-1-hydroxypropyl-ThPP + Enzyme N6-(lipoyl)lysine <=> [Dihydrolipoyllysine-residue (2-methylpropanoyl)transferase] S-(2-methylpropanoyl)dihydrolipoyllysine + Thiamin diphosphate (R07600, EC 1.2.4.4). Catalysed by 2-oxoisovalerate dehydrogenase E1 component subunit alpha: K0H81_10110; 2-oxoisovalerate dehydrogenase E1 component subunit beta: K0H81_10105; 2-oxoisovalerate dehydrogenase E1 component: K0H81_15565.
Links Thiamin diphosphate + 4-Methyl-2-oxopentanoate and 3-Methyl-1-hydroxybutyl-ThPP. 4-Methyl-2-oxopentanoate + Thiamin diphosphate <=> 3-Methyl-1-hydroxybutyl-ThPP + CO2 (R07601, EC 1.2.4.4). Catalysed by 2-oxoisovalerate dehydrogenase E1 component subunit alpha: K0H81_10110; 2-oxoisovalerate dehydrogenase E1 component subunit beta: K0H81_10105; 2-oxoisovalerate dehydrogenase E1 component: K0H81_15565.
Links 3-Methyl-1-hydroxybutyl-ThPP + Enzyme N6-(lipoyl)lysine and Thiamin diphosphate + [Dihydrolipoyllysine-residue (2-methylpropanoyl)transferase] S-(3-methylbutanoyl)dihydrolipoyllysine. 3-Methyl-1-hydroxybutyl-ThPP + Enzyme N6-(lipoyl)lysine <=> [Dihydrolipoyllysine-residue (2-methylpropanoyl)transferase] S-(3-methylbutanoyl)dihydrolipoyllysine + Thiamin diphosphate (R07602, EC 1.2.4.4). Catalysed by 2-oxoisovalerate dehydrogenase E1 component subunit alpha: K0H81_10110; 2-oxoisovalerate dehydrogenase E1 component subunit beta: K0H81_10105; 2-oxoisovalerate dehydrogenase E1 component: K0H81_15565.
Links Thiamin diphosphate + (S)-3-Methyl-2-oxopentanoic acid and 2-Methyl-1-hydroxybutyl-ThPP. (S)-3-Methyl-2-oxopentanoic acid + Thiamin diphosphate <=> 2-Methyl-1-hydroxybutyl-ThPP + CO2 (R07603, EC 1.2.4.4). Catalysed by 2-oxoisovalerate dehydrogenase E1 component subunit alpha: K0H81_10110; 2-oxoisovalerate dehydrogenase E1 component subunit beta: K0H81_10105; 2-oxoisovalerate dehydrogenase E1 component: K0H81_15565.
Links 2-Methyl-1-hydroxybutyl-ThPP + Enzyme N6-(lipoyl)lysine and Thiamin diphosphate + [Dihydrolipoyllysine-residue (2-methylpropanoyl)transferase] S-(2-methylbutanoyl)dihydrolipoyllysine. 2-Methyl-1-hydroxybutyl-ThPP + Enzyme N6-(lipoyl)lysine <=> [Dihydrolipoyllysine-residue (2-methylpropanoyl)transferase] S-(2-methylbutanoyl)dihydrolipoyllysine + Thiamin diphosphate (R07604, EC 1.2.4.4). Catalysed by 2-oxoisovalerate dehydrogenase E1 component subunit alpha: K0H81_10110; 2-oxoisovalerate dehydrogenase E1 component subunit beta: K0H81_10105; 2-oxoisovalerate dehydrogenase E1 component: K0H81_15565.
[Dihydrolipoyllysine-residue succinyltransferase] S-glutaryldihydrolipoyllysine => Enzyme N6-(dihydrolipoyl)lysine + Glutaryl-CoA. Glutaryl-CoA + Enzyme N6-(dihydrolipoyl)lysine <=> CoA + [Dihydrolipoyllysine-residue succinyltransferase] S-glutaryldihydrolipoyllysine (R02571, EC 2.3.1.61). Catalysed by 2-oxoglutarate dehydrogenase E2 component (dihydrolipoamide succinyltransferase): odhB (K0H81_11565).
[Dihydrolipoyllysine-residue succinyltransferase] S-succinyldihydrolipoyllysine => Succinyl-CoA + Enzyme N6-(dihydrolipoyl)lysine. Succinyl-CoA + Enzyme N6-(dihydrolipoyl)lysine <=> CoA + [Dihydrolipoyllysine-residue succinyltransferase] S-succinyldihydrolipoyllysine (R02570, EC 2.3.1.61). Catalysed by 2-oxoglutarate dehydrogenase E2 component (dihydrolipoamide succinyltransferase): odhB.

Name of this pathway: Lipoic acid metabolism - Shewanella halotolerans
KEGG pathway shao00785
Class: Metabolism > Metabolism of cofactors and vitamins

[Modules complete in this genome]
Glycine cleavage system (M00621)
Pyruvate oxidation, pyruvate => acetyl-CoA (M00307)
Lipoic acid biosynthesis, plants and bacteria, octanoyl-ACP => dihydrolipoyl-E2/H (M00881)
